EMBL GEMs Jatrophihabitans endophyticus DSM 45627: Murein Biosynthesis
Organism: Jatrophihabitans endophyticus DSM 45627
10 reactions and 4 genes.
The model file names no subsystems; reactions are grouped by the subsystem or pathway that their identifiers have in BiGG, VMH, KEGG or MetaCyc, so a group may be only a fragment of its pathway.

1. Murein D,D-carboxypeptidase (murein5p3p) (periplasm), EC 3.4.16.4
   H2O + Two linked disacharide pentapeptide and tripeptide murein units (uncrosslinked, middle of chain) -> D-Alanine + Two linked disacharide tetrapeptide and tripeptide murein units (uncrosslinked, middle of chain)  (periplasm)
   Genes: WP_073391229.1

2. Murein polymerizing transglycosylase
   2 Undecaprenyl-diphospho-N-acetylmuramoyl-(N-acetylglucosamine)-L-ala-D-glu-meso-2,6-diaminopimeloyl-D-ala-D-ala [cytosol] -> 2 H+ [cytosol] + 2 Undecaprenyl diphosphate [cytosol] + Two linked disacharide pentapeptide murein units (uncrosslinked, middle of chain) [periplasm]
   Genes: WP_073387999.1 or WP_073389167.1

3. Murein crosslinking transpeptidase 1A:(A2pm->D-ala) (periplasm)
   Two linked disacharide pentapeptide murein units (uncrosslinked, middle of chain) -> D-Alanine + Two disacharide linked murein units, pentapeptide crosslinked tetrapeptide (A2pm->D-ala) (middle of chain)  (periplasm)
   Genes: WP_073387999.1 or WP_084181626.1

4. Murein D,D-carboxypeptidase (murein5px4p) (periplasm), EC 3.4.16.4
   H2O + Two disacharide linked murein units, pentapeptide crosslinked tetrapeptide (A2pm->D-ala) (middle of chain) -> D-Alanine + Two disacharide linked murein units, tetrapeptide corsslinked tetrapeptide (A2pm->D-ala) (middle of chain)  (periplasm)
   Genes: WP_073391229.1

5. Murein crosslinking transpeptidase 1B:(A2pm->A2pm) (periplasm)
   Two linked disacharide pentapeptide murein units (uncrosslinked, middle of chain) -> D-Alanyl-D-alanine + Two disacharide linked murein units, pentapeptide corsslinked tripeptide (A2pm->A2pm) (middle of chain)  (periplasm)
   Genes: WP_073387999.1 or WP_084181626.1

6. Murein D,D-carboxypeptidase (murein5p5p) (periplasm), EC 3.4.16.4
   H2O + Two linked disacharide pentapeptide murein units (uncrosslinked, middle of chain) -> D-Alanine + Two linked disacharide pentapeptide and tetrapeptide murein units (uncrosslinked, middle of chain)  (periplasm)
   Genes: WP_073391229.1

7. Murein D,D-carboxypeptidase (murein5p4p) (periplasm), EC 3.4.16.4
   H2O + Two linked disacharide pentapeptide and tetrapeptide murein units (uncrosslinked, middle of chain) -> D-Alanine + Two linked disacharide tetrapeptide murein units (uncrosslinked, middle of chain)  (periplasm)
   Genes: WP_073391229.1

8. Murein polymerizing transglycosylase 2 (three linked units)
   Undecaprenyl-diphospho-N-acetylmuramoyl-(N-acetylglucosamine)-L-ala-D-glu-meso-2,6-diaminopimeloyl-D-ala-D-ala [cytosol] + Two linked disacharide pentapeptide murein units (uncrosslinked, middle of chain) [periplasm] -> H+ [cytosol] + Undecaprenyl diphosphate [cytosol] + Three linked disacharide pentapeptide murein units (uncrosslinked, middle of chain) [periplasm]
   Genes: WP_073387999.1

9. Murein crosslinking transpeptidase 1A:(A2pm->D-ala) (periplasm)
   Three linked disacharide pentapeptide murein units (uncrosslinked, middle of chain) -> 2 D-Alanine + Three disacharide linked murein units (pentapeptide crosslinked tetrapeptide (A2pm->D-ala) tetrapeptide corsslinked tetrapeptide (A2pm->D-ala)) (middle of chain)  (periplasm)
   Genes: WP_073387999.1 or WP_084181626.1

10. Murein D,D-carboxypeptidase (murein5px4px4p) (periplasm), EC 3.4.16.4
   H2O + Three disacharide linked murein units (pentapeptide crosslinked tetrapeptide (A2pm->D-ala) tetrapeptide corsslinked tetrapeptide (A2pm->D-ala)) (middle of chain) -> D-Alanine + Three disacharide linked murein units (tetrapeptide crosslinked tetrapeptide (A2pm->D-ala) & tetrapeptide corsslinked tetrapeptide (A2pm->D-ala)) (middle of chain)  (periplasm)
   Genes: WP_073391229.1

Genes: WP_073387999.1, WP_084181626.1, WP_073391229.1, WP_073389167.1